MapMan bin: Chromatin organisation > DNA methylation > RNA-directed DNA methylation (RdDM) pathway > DNA methylation accessory complex (DDR) > component DMS3
Species: Davidia involucrata
Database: MapMan bin assignment (PLAZA 5.0)
Identifier: 12.5.1.14.2
Parent bin: Chromatin organisation > DNA methylation > RNA-directed DNA methylation (RdDM) pathway > DNA methylation accessory complex (DDR)

Genes assigned to this bin (1):
- Dinv29277
